Hydrogen sulfide biosynthesis in Cellulomonas fimi ATCC 484

Class: Sulfur metabolism. Proteins placed by automatic annotation (unreviewed entries).

Sub-pathway: sulfite from sulfate
Step 1 of 3: sulfate adenylyltransferase (EC 2.7.7.4). Genes: cysD (Celf_2116, F4H0Z7)
  sulfate + ATP + H(+) = adenosine 5'-phosphosulfate + diphosphate [RHEA:18133]
